Chlorophyll biosynthesis in Nomascus leucogenys

Class: Porphyrin-containing compound metabolism. Proteins placed by automatic annotation (unreviewed entries).

Other members. Genes: RFC2 (A0A2I3HK71)
